One subsystem of Path2Models BMID000000142134, a genome-scale metabolic model of Paracoccidioides brasiliensis (strain ATCC MYA-826 / Pb01): 4 reactions and 1 gene.
The model assigns no subsystems; reactions are grouped by the KEGG pathway of their KEGG reaction, so a group may be only a fragment of its pathway. Arrows are two-way because the pipeline did not curate directions.

- H(+) + NADH(2-) + estrone <=> 17beta-estradiol + NAD(+) in the intracellular. Estradiol-17beta:NAD+ 17-oxidoreductase (EC 1.1.1.51, 1.1.1.62), encoded by PAAG_03693. KEGG R02352.
- H(+) + estrone + NADPH <=> 17beta-estradiol + NADP(+) in the intracellular. Estradiol-17beta:NADP+ 17-oxidoreductase (EC 1.1.1.51, 1.1.1.62), encoded by PAAG_03693. KEGG R02353.
- H(+) + 16alpha-hydroxyestrone + NADPH <=> estriol + NADP(+) in the intracellular. Estriol:NADP+ 17-oxidoreductase (EC 1.1.1.62), encoded by PAAG_03693. KEGG R04682.
- H(+) + NADH(2-) + 16alpha-hydroxyestrone <=> estriol + NAD(+) in the intracellular. Estriol:NAD+ 17-oxidoreductase (EC 1.1.1.62), encoded by PAAG_03693. KEGG R04681.

Subsystem: Steroid hormone biosynthesis